Heparan sulfate biosynthesis in Tetraodon nigroviridis

Class: Glycan metabolism. Proteins placed by automatic annotation (unreviewed entries).

Member: [heparan sulfate]-glucosamine N-sulfotransferase (EC 2.8.2.8). Genes: ENSTNIG00000014230.1 (H3D9Q3)
  alpha-D-glucosaminyl-[heparan sulfate](n) + 3'-phosphoadenylyl sulfate = N-sulfo-alpha-D-glucosaminyl-[heparan sulfate](n) + adenosine 3',5'-bisphosphate + 2 H(+) [RHEA:21980]
Member: protein xylosyltransferase (EC 2.4.2.26). Genes: ENSTNIG00000011296.1 (H3D149), ENSTNIG00000011590.1 (H3D202), ENSTNIG00000012071.1 (H3D3E5)
  L-seryl-[protein] + UDP-alpha-D-xylose = 3-O-(beta-D-xylosyl)-L-seryl-[protein] + UDP + H(+) [RHEA:50192]
Other members. Genes: ENSTNIG00000002038.1 (H3C886), ENSTNIG00000004934.1 (H3CH71), ENSTNIG00000005819.1 (H3CJW2)
